Organism: Planococcus donghaensis. Proteins placed by automatic annotation (unreviewed entries).

Sub-pathway: iminoaspartate from L-aspartate (dehydrogenase route)
Step 1 of 1: aspartate dehydrogenase (EC 1.4.1.21). Genes: nadX (BCM40_12595, A0A1C7EJY9)
  L-aspartate + NADP(+) + H2O = oxaloacetate + NH4(+) + NADPH + H(+) [RHEA:11784]
  L-aspartate + NAD(+) + H2O = oxaloacetate + NH4(+) + NADH + H(+) [RHEA:11788]

Sub-pathway: iminoaspartate from L-aspartate (oxidase route)
Step 1 of 1: L-aspartate oxidase (EC 1.4.3.16). Genes: BCM40_04060 (A0A1C7EFJ7)
  L-aspartate + O2 = iminosuccinate + H2O2 [RHEA:25876]

Sub-pathway: nicotinate D-ribonucleotide from nicotinate
Step 1 of 1: nicotinate phosphoribosyltransferase (EC 6.3.4.21). Genes: BCM40_12035 (A0A1C7EJW8)
  5-phospho-alpha-D-ribose 1-diphosphate + nicotinate + ATP + H2O = nicotinate beta-D-ribonucleotide + ADP + phosphate + diphosphate [RHEA:36163]

Sub-pathway: quinolinate from L-kynurenine
Step 2 of 3: kynureninase (EC 3.7.1.3). Genes: kynU (BCM40_11335, A0A1C7EJK8)
  3-hydroxy-L-kynurenine + H2O = 3-hydroxyanthranilate + L-alanine + H(+) [RHEA:25143]
  L-kynurenine + H2O = anthranilate + L-alanine + H(+) [RHEA:16813]

Sub-pathway: quinolinate from iminoaspartate
Step 1 of 1: quinolinate synthase (EC 2.5.1.72). Genes: nadA (BCM40_04050, A0A1C7EGS0)
  iminosuccinate + dihydroxyacetone phosphate = quinolinate + phosphate + 2 H2O + H(+) [RHEA:25888]

Sub-pathway: nicotinate D-ribonucleotide from quinolinate
Step 1 of 1: nicotinate-nucleotide diphosphorylase (carboxylating) (EC 2.4.2.19). Genes: BCM40_04055 (A0A1C7EFN3)
  nicotinate beta-D-ribonucleotide + CO2 + diphosphate = quinolinate + 5-phospho-alpha-D-ribose 1-diphosphate + 2 H(+) [RHEA:12733]

Sub-pathway: deamido-NAD(+) from nicotinate D-ribonucleotide
Step 1 of 1: nicotinate-nucleotide adenylyltransferase (EC 2.7.7.18). Genes: nadD (BCM40_09210, A0A1C7EIS6)
  nicotinate beta-D-ribonucleotide + ATP + H(+) = deamido-NAD(+) + diphosphate [RHEA:22860]

Sub-pathway: NAD(+) from deamido-NAD(+) (ammonia route)
Step 1 of 1: NAD(+) synthase (EC 6.3.1.5). Genes: nadE (BCM40_12030, A0A1C7EJ81)
  deamido-NAD(+) + NH4(+) + ATP = AMP + diphosphate + NAD(+) + H(+) [RHEA:21188]

Pathway: NAD(+) biosynthesis (cofactor biosynthesis) in Planococcus donghaensis.
